RNA processing > ribonuclease activities > protein-only ribonuclease (RNase P)
Medicago truncatula, MapMan bin assignment (PLAZA 5.0)

Identifier: 16.6.2
Parent bin: RNA processing > ribonuclease activities

Genes assigned to this bin (2):
- Medtr8g103380
- Medtr2g101360
